5-methoxycarbonylmethyl-2-thiouridine-tRNA biosynthesis in Coptotermes formosanus

Class: tRNA modification. Proteins placed by automatic annotation (unreviewed entries).

Member: tRNA carboxymethyluridine synthase (EC 2.3.1.311). Genes: Cfor_12340 (A0A6L2PFT9)
  uridine(34) in tRNA + acetyl-CoA + S-adenosyl-L-methionine + H2O = 5-(carboxymethyl)uridine(34) in tRNA + 5'-deoxyadenosine + L-methionine + CoA + 2 H(+) [RHEA:61020]
Other members. Genes: Cfor_06228 (A0A6L2P839), Cfor_10284 (A0A6L2PE80), Cfor_03451 (A0A6L2PLV9), Cfor_03712 (A0A6L2PPT7), Cfor_01925 (A0A6L2PQP8), Cfor_11851 (A0A6L2Q3U3), Cfor_03179 (A0A6L2Q4D6), Cfor_06031 (A0A6L2Q746)
